A KEGG organism pathway
Organism: Legionella waltersii (Prokaryotes > Bacteria > other Gammaproteobacteria > Legionella)
Derived from the reference map by orthology, which does not show that the pathway is active here.

## Interactions and regulation (reference wiring, genes placed by orthology)
* Lipoprotein is linked to the complex of lolD_2 + lolE (relation type not given).
* Lipopolysaccharide is linked to the complex of yhbG + lptG + lptF (relation type not given).
* Heme is linked to the complex of ccmA_2 + ccmB + ccmC (relation type not given).
* L-Valine/L-Leucine/L-Isoleucine is linked to braC (relation type not given).
* D-Methionine is linked to the complex of metN + metI + metQ (relation type not given).
* Urea is linked to amiC (relation type not given).
* Phospholipid is linked to the complex of ttg2A_1/ttg2A_2 + ttg2B_1/ttg2B_2 + SAMEA4504053_1174 [mlaC] + yrbD/SAMEA4504053_2299 [mlaD] + SAMEA4504053_1175 [mlaB] (relation type not given).
* sn-Glycerol 3-phosphate is linked to the complex of ugpC + ugpE + ugpA + SAMEA4504053_2510 [ugpB] (relation type not given).

## Genes
* SAMEA4504053_1174: signal peptide protein, toluene tolerance protein Ttg2D [K07323]
* yrbD (SAMEA4504053_1173): toluene transporter subunit: membrane component of ABC superfamily [K02067]
* SAMEA4504053_2299: ABC transport system periplasmic substrate binding protein [K02067]
* ttg2B_1 (SAMEA4504053_1172): toluene tolerance protein [K02066]
* ttg2B_2 (SAMEA4504053_2301): putative ABC transport system permease [K02066]
* SAMEA4504053_1175: putative anti-sigma-B factor antagonist (Anti-anti-sigma-B factor) [K07122]
* ttg2A_1 (SAMEA4504053_1171): putative ABC transport system ATP-binding protein [K02065]
* ttg2A_2 (SAMEA4504053_2300): putative ABC transport system ATP-binding protein [K02065]
* SAMEA4504053_2510: sn-glycerol 3-phosphate ABC transporter substrate-binding protein [K05813]
* ugpA (SAMEA4504053_1916): sn-glycerol 3-phosphate transport system permease protein [K05814]
* ugpE (SAMEA4504053_1915): sn-glycerol 3-phosphate transport system permease protein [K05815]
* ugpC (SAMEA4504053_1914): sn-glycerol 3-phosphate transport system ATP-binding protein [K05816; EC 7.6.2.10]
* braC (SAMEA4504053_0693): Leucine-, isoleucine-, valine-, threonine-, and alanine-binding protein precursor [K01999]
* metQ (SAMEA4504053_2029): 29 kDa immunogenic protein [K02073]
* metI (SAMEA4504053_2028): DL-methionine transporter subunit; membrane component protein of ABC superfamily [K02072]
* metN (SAMEA4504053_2027): D-methionine transport ATP binding protein MetN [K02071]
* amiC (SAMEA4504053_2401): Aliphatic amidase expression-regulating protein [K11959]
* lolE (SAMEA4504053_2523): lipoprotein ABC transporter [K09808]
* lolD_2 (SAMEA4504053_2522): lipoprotein-releasing system ATP-binding protein [K09810; EC 7.6.2.-]
* ccmD (SAMEA4504053_1186): cytochrome c-type biogenesis protein CcmD [K02196]
* ccmC (SAMEA4504053_1185): heme exporter protein CcmC [K02195]
* ccmB (SAMEA4504053_1184): heme exporter protein CcmB [K02194]
* ccmA_2 (SAMEA4504053_1183): heme exporter protein CcmA [K02193; EC 7.6.2.5]
* lptF (SAMEA4504053_3127): permease [K07091]
* lptG (SAMEA4504053_3126): permease [K11720]
* yhbG (SAMEA4504053_1166): ABC-type transport system protein involved in lipoprotein release, ATPase compnent [K06861; EC 7.5.2.5]
* ftsX (SAMEA4504053_3173): cell division transport system permease protein [K09811]
* ftsE (SAMEA4504053_3174): cell division ATP transporter FtsE [K09812]
* msbA (SAMEA4504053_2010): ABC transporter, ATP binding/permease protein MsbA [K11085; EC 7.5.2.6]
* apxIB_2 (SAMEA4504053_1749): toxin secretion ATP binding protein [K12541]
* prsD (SAMEA4504053_1609): toxin secretion ATP binding protein [K12536]
* yddA (SAMEA4504053_2903): ABC transporter [K02471]

The pathway described above: ABC transporters - Legionella waltersii
KEGG pathway lwa02010
Class: Environmental Information Processing > Membrane transport
